A KEGG organism pathway
Organism: Pseudoduganella flava (Prokaryotes > Bacteria > Betaproteobacteria > Pseudoduganella)
Projected from a reference pathway through KEGG orthologs, so not all of it need apply to this organism.

Reactions
  Feruloyl-CoA => 4-Hydroxy-3-methoxyphenyl-beta-hydroxypropanoyl-CoA. Feruloyl-CoA + H2O <=> 4-Hydroxy-3-methoxyphenyl-beta-hydroxypropanoyl-CoA (R05772, EC 4.1.2.61). Catalysed by feruloyl-CoA hydratase/lyase: GO485_29925.
  4-Hydroxy-3-methoxyphenyl-beta-hydroxypropanoyl-CoA <=> 4-Hydroxy-3-methoxy-benzaldehyde + Acetyl-CoA (R05773, EC 4.1.2.61). Catalysed by feruloyl-CoA hydratase/lyase: GO485_29925.

Name of this pathway: Biosynthesis of various alkaloids - Pseudoduganella flava
KEGG pathway mfla00996
Class: Metabolism > Biosynthesis of other secondary metabolites
